Pathway: Citrate cycle (TCA cycle) - Streptomyces coelicolor
KEGG pathway sco00020
Organism: Streptomyces coelicolor (Prokaryotes > Bacteria > Actinomycetota > Streptomyces)
Projected from a reference pathway through KEGG orthologs, so not all of it need apply to this organism.
Class: Metabolism > Carbohydrate metabolism

The citrate cycle (TCA cycle, Krebs cycle) is an important aerobic pathway for the final steps of the oxidation of carbohydrates and fatty acids. The cycle starts with acetyl-CoA, the activated form of acetate, derived from glycolysis and pyruvate oxidation for carbohydrates and from beta oxidation of fatty acids. The two-carbon acetyl group in acetyl-CoA is transferred to the four-carbon compound of oxaloacetate to form the six-carbon compound of citrate. In a series of reactions two carbons in citrate are oxidized to CO2 and the reaction pathway supplies NADH for use in the oxidative phosphorylation and other metabolic processes. The pathway also supplies important precursor metabolites including 2-oxoglutarate. At the end of the cycle the remaining four-carbon part is transformed back to oxaloacetate. According to the genome sequence data, many organisms seem to lack genes for the full cycle, but contain genes for specific segments.

## Citrate cycle (TCA cycle, Krebs cycle) (module M00009, complete in this genome)
Step 1: Acetyl-CoA + Oxaloacetate <=> Citrate. Citrate + CoA <=> Acetyl-CoA + H2O + Oxaloacetate (R00351, EC 2.3.3.1). Catalysed by citrate synthase: citA (SCO2736), SCD10.20 (SCO4388), SCO5831, SCO5832.
Step 2: Citrate <=> Isocitrate. Citrate <=> cis-Aconitate + H2O (R01325, EC 4.2.1.3). Catalysed by aconitate hydratase A / 2-methylisocitrate dehydratase: SCBAC1C11.02 (SCO5999). Then: Isocitrate <=> cis-Aconitate + H2O (R01900, EC 4.2.1.3). Catalysed by aconitate hydratase A / 2-methylisocitrate dehydratase: SCBAC1C11.02. Alternatively: Citrate <=> Isocitrate (R01324, EC 4.2.1.3). Catalysed by aconitate hydratase A / 2-methylisocitrate dehydratase: SCBAC1C11.02.
Step 3: Isocitrate => 2-Oxoglutarate. Isocitrate + NADP+ <=> Oxalosuccinate + NADPH + H+ (R01899, EC 1.1.1.42). Catalysed by isocitrate dehydrogenase: SC8F11.26c (SCO7000). Then: Oxalosuccinate <=> 2-Oxoglutarate + CO2 (R00268, EC 1.1.1.42). Catalysed by isocitrate dehydrogenase: SC8F11.26c. Alternatively: Isocitrate + NADP+ <=> 2-Oxoglutarate + CO2 + NADPH + H+ (R00267, EC 1.1.1.42). Catalysed by isocitrate dehydrogenase: SC8F11.26c.
Step 4: 2-Oxoglutarate + Enzyme N6-(lipoyl)lysine => [Dihydrolipoyllysine-residue succinyltransferase] S-succinyldihydrolipoyllysine. 2-Oxoglutarate + Thiamin diphosphate <=> 3-Carboxy-1-hydroxypropyl-ThPP + CO2 (R00621, EC 1.2.4.2). Catalysed by multifunctional 2-oxoglutarate metabolism enzyme: SCCB12.05c (SCO5281). Then: 3-Carboxy-1-hydroxypropyl-ThPP + Enzyme N6-(lipoyl)lysine <=> [Dihydrolipoyllysine-residue succinyltransferase] S-succinyldihydrolipoyllysine + Thiamin diphosphate (R03316, EC 1.2.4.2). Catalysed by multifunctional 2-oxoglutarate metabolism enzyme: SCCB12.05c. Alternatively: 2-Oxoglutarate + Enzyme N6-(lipoyl)lysine <=> [Dihydrolipoyllysine-residue succinyltransferase] S-succinyldihydrolipoyllysine + CO2 (R01700, EC 1.2.4.2). Catalysed by multifunctional 2-oxoglutarate metabolism enzyme: SCCB12.05c.
Step 5: [Dihydrolipoyllysine-residue succinyltransferase] S-succinyldihydrolipoyllysine <=> Succinyl-CoA + Enzyme N6-(dihydrolipoyl)lysine. Succinyl-CoA + Enzyme N6-(dihydrolipoyl)lysine <=> CoA + [Dihydrolipoyllysine-residue succinyltransferase] S-succinyldihydrolipoyllysine (R02570, EC 2.3.1.61). Catalysed by 2-oxoglutarate dehydrogenase E2 component (dihydrolipoamide succinyltransferase): 2SCG18.15c (SCO1268), SC4B10.24c (SCO7123); multifunctional 2-oxoglutarate metabolism enzyme: SCCB12.05c.
Step 6: Enzyme N6-(dihydrolipoyl)lysine <=> Enzyme N6-(lipoyl)lysine. Enzyme N6-(dihydrolipoyl)lysine + NAD+ <=> Enzyme N6-(lipoyl)lysine + NADH + H+ (R07618, EC 1.8.1.4). Catalysed by dihydrolipoyl dehydrogenase: SC5F7.21 (SCO2180).
- Alternative to steps 4-5: 2-Oxoglutarate <=> Succinyl-CoA. 2 Reduced ferredoxin + Succinyl-CoA + CO2 + 2 H+ <=> 2 Oxidized ferredoxin + 2-Oxoglutarate + CoA (R01197, EC 1.2.7.11, 1.2.7.3). Catalysed by 2-oxoglutarate/2-oxoacid ferredoxin oxidoreductase subunit alpha: SCD20.13c (SCO4595), SCAH10.35c (SCO6270); 2-oxoglutarate/2-oxoacid ferredoxin oxidoreductase subunit beta: SCD20.12c (SCO4594), SCAH10.34c (SCO6269).
Step 7: Succinyl-CoA <=> Succinate. ATP + Succinate + CoA <=> ADP + Orthophosphate + Succinyl-CoA (R00405, EC 6.2.1.5). Catalysed by succinyl-CoA synthetase alpha subunit: sucD (SCO4809), SCO6586; succinyl-CoA synthetase beta subunit: sucC (SCO4808), SCO6585.
Step 8: Succinate <=> Fumarate. Quinone + Succinate <=> Hydroquinone + Fumarate (R02164, EC 1.3.5.1). Catalysed by succinate dehydrogenase flavoprotein subunit: SCM10.11c (SCO0923), SC5G8.24c (SCO4856), shdA2 (SCO5107), SC4B10.10c (SCO7109); succinate dehydrogenase iron-sulfur subunit: SCM10.10c (SCO0922), SC5G8.23c (SCO4855), shdB2 (SCO5106); succinate dehydrogenase cytochrome b subunit: SCM10.12c (SCO0924), SC5G8.26c (SCO4858); succinate dehydrogenase membrane anchor subunit: SC5G8.25c (SCO4857).
Step 9: Fumarate <=> (S)-Malate. (S)-Malate <=> Fumarate + H2O (R01082, EC 4.2.1.2). Catalysed by fumarate hydratase, class I: SCK7.17c (SCO5044); fumarate hydratase, class II: SCK7.15c (SCO5042).
Step 10: (S)-Malate <=> Oxaloacetate. (S)-Malate + NAD+ <=> Oxaloacetate + NADH + H+ (R00342, EC 1.1.1.37). Catalysed by malate dehydrogenase: SC2A6.12 (SCO4827).

## Pyruvate oxidation, pyruvate => acetyl-CoA (module M00307, complete in this genome)
Step 1: Pyruvate + Thiamin diphosphate => 2-(alpha-Hydroxyethyl)thiamine diphosphate. Pyruvate + Thiamin diphosphate <=> 2-(alpha-Hydroxyethyl)thiamine diphosphate + CO2 (R00014, EC 1.2.4.1). Catalysed by pyruvate dehydrogenase E1 component: SC5F7.18 (SCO2183), SCC8A.29 (SCO2371), SC4B10.25c (SCO7124).
Step 2: 2-(alpha-Hydroxyethyl)thiamine diphosphate + Enzyme N6-(lipoyl)lysine <=> [Dihydrolipoyllysine-residue acetyltransferase] S-acetyldihydrolipoyllysine + Thiamin diphosphate (R03270, EC 1.2.4.1). Catalysed by pyruvate dehydrogenase E1 component: SC5F7.18, SCC8A.29, SC4B10.25c.
Step 3: [Dihydrolipoyllysine-residue acetyltransferase] S-acetyldihydrolipoyllysine <=> Acetyl-CoA + Enzyme N6-(dihydrolipoyl)lysine. Acetyl-CoA + Enzyme N6-(dihydrolipoyl)lysine <=> CoA + [Dihydrolipoyllysine-residue acetyltransferase] S-acetyldihydrolipoyllysine (R02569, EC 2.3.1.12). Catalysed by pyruvate dehydrogenase E2 component (dihydrolipoyllysine-residue acetyltransferase): sucB (SCO2181).
- Alternative to steps 1-3: Pyruvate => Acetyl-CoA. Pyruvate + CoA + NAD+ <=> Acetyl-CoA + CO2 + NADH + H+ (R00209, EC 1.2.1.104). Catalysed by pyruvate dehydrogenase E1 component: SC5F7.18, SCC8A.29, SC4B10.25c; dihydrolipoyl dehydrogenase: SC5F7.21; pyruvate dehydrogenase E2 component (dihydrolipoyllysine-residue acetyltransferase): sucB. Alternatively: 2 Reduced ferredoxin + Acetyl-CoA + CO2 + 2 H+ <=> 2 Oxidized ferredoxin + Pyruvate + CoA (R01196, EC 1.2.7.11). Catalysed by 2-oxoglutarate/2-oxoacid ferredoxin oxidoreductase subunit alpha: SCD20.13c, SCAH10.35c; 2-oxoglutarate/2-oxoacid ferredoxin oxidoreductase subunit beta: SCD20.12c, SCAH10.34c.
Step 4: Enzyme N6-(dihydrolipoyl)lysine <=> Enzyme N6-(lipoyl)lysine. Reaction R07618 (SC5F7.21), as in step 6 of module M00009.

## Further reactions
- Oxaloacetate => Phosphoenolpyruvate. GTP + Oxaloacetate <=> GDP + Phosphoenolpyruvate + CO2 (R00431, EC 4.1.1.32). Catalysed by phosphoenolpyruvate carboxykinase (GTP): 2SCK36.02 (SCO4979).
- Oxaloacetate => Phosphoenolpyruvate. ITP + Oxaloacetate <=> IDP + Phosphoenolpyruvate + CO2 (R00726, EC 4.1.1.32). Catalysed by phosphoenolpyruvate carboxykinase (GTP): 2SCK36.02.
- Pyruvate => Oxaloacetate. ATP + Pyruvate + HCO3- <=> ADP + Orthophosphate + Oxaloacetate (R00344, EC 6.4.1.1). Catalysed by pyruvate carboxylase: SCF11.26c (SCO0546).

## Modules complete in this genome
- Citrate cycle, first carbon oxidation, oxaloacetate => 2-oxoglutarate (M00010)
- Citrate cycle, second carbon oxidation, 2-oxoglutarate => oxaloacetate (M00011)
- Gluconeogenesis, oxaloacetate => fructose-6P (M00003)
- Citrate cycle (TCA cycle, Krebs cycle) (M00009)
- Pyruvate oxidation, pyruvate => acetyl-CoA (M00307)
